# Pentose and glucuronate interconversions - Sanguibacter biliveldensis
KEGG pathway sbil00040
Organism: Sanguibacter biliveldensis (Prokaryotes > Bacteria > Actinomycetota > Sanguibacter)
The steps and any description are KEGG's general ones. This genome's genes are matched to them by orthology.
Only part of this genome's gene assignments is listed here.
Class: Metabolism > Carbohydrate metabolism

[Glucuronate degradation, glucuronate => pyruvate + glyceraldehyde-3P (module M00061, complete in this genome)]
(1) D-Glucuronate <=> D-Fructuronate (R01482, EC 5.3.1.12). Catalysed by glucuronate isomerase: uxaC (SANBI_000518), uxaC (SANBI_001788).
(2) D-Fructuronate <=> D-Mannonate. D-Mannonate + NAD+ <=> D-Fructuronate + NADH + H+ (R02454, EC 1.1.1.57). Catalysed by fructuronate reductase: SANBI_000520.
(3) D-Mannonate <=> 2-Dehydro-3-deoxy-D-gluconate. D-Mannonate <=> 2-Dehydro-3-deoxy-D-gluconate + H2O (R05606, EC 4.2.1.8). Catalysed by mannonate dehydratase: uxuA (SANBI_001386); mannonate dehydratase: SANBI_000235, SANBI_000363.
(4) 2-Dehydro-3-deoxy-D-gluconate <=> 2-Dehydro-3-deoxy-6-phospho-D-gluconate. ATP + 2-Dehydro-3-deoxy-D-gluconate <=> ADP + 2-Dehydro-3-deoxy-6-phospho-D-gluconate (R01541, EC 2.7.1.45). Catalysed by 2-dehydro-3-deoxygluconokinase: SANBI_002671.
(5) 2-Dehydro-3-deoxy-6-phospho-D-gluconate <=> Pyruvate + D-Glyceraldehyde 3-phosphate. 2-Dehydro-3-deoxy-6-phospho-D-gluconate <=> D-Glyceraldehyde 3-phosphate + Pyruvate (R05605, EC 4.1.2.14). Catalysed by 2-dehydro-3-deoxyphosphogluconate aldolase / (4S)-4-hydroxy-2-oxoglutarate aldolase: eda (SANBI_002672).

[Further reactions]
UDP-glucose <=> UDP-glucuronate. UDP-glucose + H2O + 2 NAD+ <=> UDP-glucuronate + 2 NADH + 2 H+ (R00286, EC 1.1.1.22). Catalysed by UDPglucose 6-dehydrogenase: SANBI_000891, SANBI_002821.
Xylitol <=> D-Xylulose. Xylitol + NAD+ <=> D-Xylulose + NADH + H+ (R01896, EC 1.1.1.14). Catalysed by L-iditol 2-dehydrogenase: SANBI_003139.
D-Xylulose <=> D-Xylulose 5-phosphate. ATP + D-Xylulose <=> ADP + D-Xylulose 5-phosphate (R01639, EC 2.7.1.17). Catalysed by xylulokinase: SANBI_000616.
D-Glucose 1-phosphate => UDP-glucose. UTP + D-Glucose 1-phosphate <=> Diphosphate + UDP-glucose (R00289, EC 2.7.7.9). Catalysed by UTP--glucose-1-phosphate uridylyltransferase: SANBI_001944.
D-Galacturonate <=> D-Tagaturonate (R01983, EC 5.3.1.12). Catalysed by glucuronate isomerase: uxaC.
D-Tagaturonate => D-Altronate. D-Altronate + NAD+ <=> D-Tagaturonate + NADH + H+ (R02555, EC 1.1.1.58). Catalysed by tagaturonate reductase: SANBI_001785.
L-Xylulose <=> L-Xylulose 1-phosphate. ATP + L-Xylulose <=> ADP + L-Xylulose 1-phosphate (R01902, EC 2.7.1.5). Catalysed by rhamnulokinase: SANBI_000583.
L-Xylulose <=> L-Lyxose (R01906, EC 5.3.1.-). Catalysed by L-rhamnose isomerase / sugar isomerase: rhaI (SANBI_000581).
D-Xylose <=> D-Xylulose (R01432, EC 5.3.1.5). Catalysed by xylose isomerase: xylA (SANBI_000615).
Xylitol => D-Xylose. Xylitol + Oxygen <=> D-Xylose + Hydrogen peroxide (R07152, EC 1.1.3.41). Catalysed by alditol oxidase: SANBI_003487.
5-Dehydro-4-deoxy-D-glucuronate <=> (4S)-4,6-Dihydroxy-2,5-dioxohexanoate (R04383, EC 5.3.1.17). Catalysed by 4-deoxy-L-threo-5-hexosulose-uronate ketol-isomerase: kduI (SANBI_002118).
2-Dehydro-3-deoxy-D-gluconate <=> (4S)-4,6-Dihydroxy-2,5-dioxohexanoate. 2-Dehydro-3-deoxy-D-gluconate + NAD+ <=> (4S)-4,6-Dihydroxy-2,5-dioxohexanoate + NADH + H+ (R01542, EC 1.1.1.127). Catalysed by 2-dehydro-3-deoxy-D-gluconate 5-dehydrogenase: kduD (SANBI_002117).
D-Ribulose 5-phosphate <=> D-Xylulose 5-phosphate (R01529, EC 5.1.3.1). Catalysed by ribulose-phosphate 3-epimerase: rpe (SANBI_001758).
D-Ribulose <=> D-Ribulose 5-phosphate. ATP + D-Ribulose <=> ADP + D-Ribulose 5-phosphate (R01526, EC 2.7.1.16). Catalysed by L-ribulokinase: araB (SANBI_000685).
D-Ribulose 1-phosphate <=> Glycerone phosphate + Glycolaldehyde (R12696, EC 4.1.2.17). Catalysed by L-fuculose-phosphate aldolase: SANBI_000606.
L-Arabinose <=> L-Ribulose (R01761, EC 5.3.1.4). Catalysed by L-arabinose isomerase: araA (SANBI_000687).
L-Ribulose <=> L-Ribulose 5-phosphate. ATP + L-Ribulose <=> ADP + L-Ribulose 5-phosphate (R02439, EC 2.7.1.16). Catalysed by L-ribulokinase: araB.
L-Ribulose 5-phosphate <=> D-Xylulose 5-phosphate (R05850, EC 5.1.3.4). Catalysed by L-ribulose-5-phosphate 4-epimerase: SANBI_000686.

[Modules complete in this genome]
Glucuronate degradation, glucuronate => pyruvate + glyceraldehyde-3P (M00061)
